Phospholipid metabolism in Parvularcula mediterranea

Class: Lipid metabolism. Proteins placed by automatic annotation (unreviewed entries).

Member: acyl phosphate:glycerol-3-phosphate acyltransferase (EC 2.3.1.275). Genes: plsY (HK107_10150, A0A7Y3RM78)
  an acyl phosphate + sn-glycerol 3-phosphate = a 1-acyl-sn-glycero-3-phosphate + phosphate [RHEA:34075]
Member: phosphate acyltransferase (EC 2.3.1.274). Genes: plsX (HK107_10695, A0A7Y3RME4)
  a fatty acyl-[ACP] + phosphate = an acyl phosphate + holo-[ACP] [RHEA:42292]
